Organism: Homo sapiens

Components:
IL3RA (Interleukin-3 receptor subunit alpha, UniProt P26951)
SLC22A6 (Solute carrier family 22 member 6, UniProt Q4U2R8)

hu.MAP: huMAP3_04692.1
Evidence: machine learning method evidence used in automatic assertion (ECO:0008004)

Complex: Predicted complex IL3RA-SLC22A6
Complex Portal accession: CPX-17615